Thiamine diphosphate biosynthesis in Tindallia californiensis

Class: Cofactor biosynthesis. Proteins placed by automatic annotation (unreviewed entries).

Sub-pathway: 4-methyl-5-(2-phosphoethyl)-thiazole from 5-(2-hydroxyethyl)-4-methylthiazole
Step 1 of 1: hydroxyethylthiazole kinase (EC 2.7.1.50). Genes: thiM (SAMN05192546_10939, A0A1H3QG01)
  5-(2-hydroxyethyl)-4-methylthiazole + ATP = 4-methyl-5-(2-phosphooxyethyl)-thiazole + ADP + H(+) [RHEA:24212]

Sub-pathway: thiamine phosphate from 4-amino-2-methyl-5-diphosphomethylpyrimidine and 4-methyl-5-(2-phosphoethyl)-thiazole
Step 1 of 1: thiamine phosphate synthase (EC 2.5.1.3). Genes: thiE (SAMN05192546_10938, A0A1H3QEW5)
  2-[(2R,5Z)-2-carboxy-4-methylthiazol-5(2H)-ylidene]ethyl phosphate + 4-amino-2-methyl-5-(diphosphooxymethyl)pyrimidine + 2 H(+) = thiamine phosphate + CO2 + diphosphate [RHEA:47844]
  2-(2-carboxy-4-methylthiazol-5-yl)ethyl phosphate + 4-amino-2-methyl-5-(diphosphooxymethyl)pyrimidine + 2 H(+) = thiamine phosphate + CO2 + diphosphate [RHEA:47848]
  4-methyl-5-(2-phosphooxyethyl)-thiazole + 4-amino-2-methyl-5-(diphosphooxymethyl)pyrimidine + H(+) = thiamine phosphate + diphosphate [RHEA:22328]

Not placed at a step:
Member: tRNA uracil 4-sulfurtransferase (EC 2.8.1.4). Genes: thiI (SAMN05192546_10521, A0A1H3N9V7)
  [ThiI sulfur-carrier protein]-S-sulfanyl-L-cysteine + a uridine in tRNA + 2 reduced [2Fe-2S]-[ferredoxin] + ATP + H(+) = [ThiI sulfur-carrier protein]-L-cysteine + a 4-thiouridine in tRNA + 2 oxidized [2Fe-2S]-[ferredoxin] + AMP + diphosphate [RHEA:24176]
  [ThiS sulfur-carrier protein]-C-terminal Gly-Gly-AMP + S-sulfanyl-L-cysteinyl-[cysteine desulfurase] + AH2 = [ThiS sulfur-carrier protein]-C-terminal-Gly-aminoethanethioate + L-cysteinyl-[cysteine desulfurase] + A + AMP + 2 H(+) [RHEA:43340]
Member: phosphomethylpyrimidine synthase (EC 4.1.99.17). Genes: thiC (SAMN05192546_10987, A0A1H3QHN2)
  5-amino-1-(5-phospho-beta-D-ribosyl)imidazole + S-adenosyl-L-methionine = 4-amino-2-methyl-5-(phosphooxymethyl)pyrimidine + CO + 5'-deoxyadenosine + formate + L-methionine + 3 H(+) [RHEA:24840]
